Predicted complex DCAF10-DIRAS3-SNX11
Organism: Homo sapiens
Complex Portal accession: CPX-14509

Components:
1. DIRAS3 (GTP-binding protein Di-Ras3, UniProt O95661)
2. DCAF10 (DDB1- and CUL4-associated factor 10, UniProt Q5QP82)
3. SNX11 (Sorting nexin-11, UniProt Q9Y5W9)

hu.MAP: huMAP3_02418.1
Evidence: machine learning method evidence used in automatic assertion (ECO:0008004)